Organism: Davidia involucrata
Source: MapMan bin assignment (PLAZA 5.0)

Genes assigned to this bin (2):
- Dinv36192
- Dinv08770

MapMan bin: RNA biosynthesis > RNA polymerase II-dependent transcription > transcription co-activation > SAGA complex > component CHR5
Identifier: 15.3.4.3.4
Parent bin: RNA biosynthesis > RNA polymerase II-dependent transcription > transcription co-activation > SAGA complex
